Organism: Segetibacter aerophilus. Proteins placed by automatic annotation (unreviewed entries).

Sub-pathway: CoA from (R)-pantothenate
Step 1 of 5: pantothenate kinase (EC 2.7.1.33). Genes: coaX (SAE01_29840, A0A512BEW0)
  (R)-pantothenate + ATP = (R)-4'-phosphopantothenate + ADP + H(+) [RHEA:16373]
Step 3 of 5: phosphopantothenoylcysteine decarboxylase (EC 4.1.1.36); phosphopantothenate--cysteine ligase (CTP) (EC 6.3.2.5). Genes: coaBC (SAE01_29030, A0A512BEZ6)
  N-[(R)-4-phosphopantothenoyl]-L-cysteine + H(+) = (R)-4'-phosphopantetheine + CO2 [RHEA:16793]
  (R)-4'-phosphopantothenate + L-cysteine + CTP = N-[(R)-4-phosphopantothenoyl]-L-cysteine + CMP + diphosphate + H(+) [RHEA:19397]
Step 4 of 5: pantetheine-phosphate adenylyltransferase (EC 2.7.7.3). Genes: coaD (SAE01_35010, A0A512BGJ8)
  (R)-4'-phosphopantetheine + ATP + H(+) = 3'-dephospho-CoA + diphosphate [RHEA:19801]
Step 5 of 5: dephospho-CoA kinase (EC 2.7.1.24). Genes: coaE (SAE01_38100, A0A512BH70)
  3'-dephospho-CoA + ATP = ADP + CoA + H(+) [RHEA:18245]

Pathway: coenzyme A biosynthesis (cofactor biosynthesis) in Segetibacter aerophilus.
